Pathway: Exopolysaccharide biosynthesis - Abyssibius alkaniclasticus
KEGG pathway aalk00543
Organism: Abyssibius alkaniclasticus (Prokaryotes > Bacteria > Alphaproteobacteria > Abyssibius)
Genes are placed on KEGG's reference pathway by orthology. The organism may not use every step.
Only part of this genome's gene assignments is listed here.
Class: Metabolism > Glycan biosynthesis and metabolism

[Genes]
cysE (LGT41_0014080): serine O-acetyltransferase [K00640; EC 2.3.1.30]
